A KEGG organism pathway
Organism: Halalkalicoccus jeotgali (Prokaryotes > Archaea > Methanobacteriota > Halalkalicoccus)
The steps and any description are KEGG's general ones. This genome's genes are matched to them by orthology.

[Reactions]
* L-Tryptophan => Indole. L-Tryptophan + H2O <=> Indole + Pyruvate + Ammonia (R00673, EC 4.1.99.1). Catalysed by tryptophanase: tnaA (HacjB3_08945).
* 3-Hydroxyanthranilate => Cinnavalininate. 2 3-Hydroxyanthranilate + 4 Oxygen <=> Cinnavalininate + 2 Superoxide + 2 Hydrogen peroxide + 2 H+ (R02670, EC 1.11.1.21). Catalysed by catalase-peroxidase: HacjB3_14760.
* Indole-3-acetaldehyde => Indole-3-acetate. Indole-3-acetaldehyde + NAD+ + H2O <=> Indole-3-acetate + NADH + H+ (R02678, EC 1.2.1.3). Catalysed by aldehyde dehydrogenase (NAD+): HacjB3_10575, HacjB3_11375, HacjB3_17563.
* (Indol-3-yl)acetamide => Indole-3-acetate. (Indol-3-yl)acetamide + H2O <=> Indole-3-acetate + Ammonia (R03096, EC 3.5.1.4). Catalysed by amidase: HacjB3_02195, HacjB3_03005, HacjB3_16646, HacjB3_18683.
* 2-Oxoadipate => Glutaryl-CoA. 2-Oxoadipate + CoA + NAD+ <=> Glutaryl-CoA + CO2 + NADH + H+ (R01933, EC 1.2.1.-). Catalysed by dihydrolipoyl dehydrogenase: HacjB3_00135.
* Glutaryl-CoA => Crotonoyl-CoA. Glutaryl-CoA + Electron-transferring flavoprotein <=> Crotonoyl-CoA + Reduced electron-transferring flavoprotein + CO2 (R02488, EC 1.3.8.6). Catalysed by glutaryl-CoA dehydrogenase: HacjB3_01195, HacjB3_16286.
* Acetoacetyl-CoA => Acetyl-CoA. 2 Acetyl-CoA <=> CoA + Acetoacetyl-CoA (R00238, EC 2.3.1.9). Catalysed by acetyl-CoA C-acetyltransferase: HacjB3_09580, HacjB3_11485, HacjB3_15576.
* 5-Hydroxyindoleacetaldehyde => 5-Hydroxyindoleacetate. 5-Hydroxyindoleacetaldehyde + NAD+ + H2O <=> 5-Hydroxyindoleacetate + H+ + NADH (R04903, EC 1.2.1.3). Catalysed by aldehyde dehydrogenase (NAD+): HacjB3_10575, HacjB3_11375, HacjB3_17563.

Name of this pathway: Tryptophan metabolism - Halalkalicoccus jeotgali
KEGG pathway hje00380
Class: Metabolism > Amino acid metabolism
